MapMan bin: Protein homeostasis > protein quality control > ER Quality Control (ERQC) machinery > calnexin/calreticulin chaperone system > UDP-glucose glycoprotein glucosyltransferase (UGGT)
Species: Chenopodium quinoa
Database: MapMan bin assignment (PLAZA 5.0)
Identifier: 19.1.1.1.2
Parent bin: Protein homeostasis > protein quality control > ER Quality Control (ERQC) machinery > calnexin/calreticulin chaperone system

Genes assigned to this bin (2):
- LOC110703520 (UDP-glucose:glycoprotein glucosyltransferase-like)
- AUR62037329
